Porphyrin metabolism - Luminiphilus sp. nBUS_16
KEGG pathway lun00860
Organism: Luminiphilus sp. nBUS_16 (Prokaryotes > Bacteria > other Gammaproteobacteria > Cellvibrionales)
Derived from the reference map by orthology, which does not show that the pathway is active here.
Only part of this genome's gene assignments is listed here.
Class: Metabolism > Metabolism of cofactors and vitamins

Reactions
L-Glutamate => L-Glutamyl-tRNA(Glu). tRNA(Glu) + L-Glutamate + ATP <=> L-Glutamyl-tRNA(Glu) + Diphosphate + AMP (R05578, EC 6.1.1.17). Catalysed by glutamyl-tRNA synthetase: gltX (ACMAY6_10380).
L-Glutamyl-tRNA(Glu) => (S)-4-Amino-5-oxopentanoate. L-Glutamyl-tRNA(Glu) + NADPH + H+ <=> (S)-4-Amino-5-oxopentanoate + tRNA(Glu) + NADP+ (R04109, EC 1.2.1.70). Catalysed by glutamyl-tRNA reductase: hemA (ACMAY6_12060).
